Organism: Triticum urartu

Inferred computationally, by protein orthology, from the curated rice pathway; names of forms and residue numbers follow that pathway's proteins.

Steps:

Step 1: ent-copalyl diphosphate synthase
geranylgeranyl diphosphate -> ent-copalyl diphosphate
Compartment: plastid stroma
Catalyst: Homologues of ent-kaurene synthase [chloroplast], ent-copalyl diphosphate synthase activity (EC 5.5.1.13)
Where:
  geranylgeranyl diphosphate = 2-trans,6-trans,10-trans-geranylgeranyl diphosphate
  ent-copalyl diphosphate = 5beta,9alpha,10alpha-labda-8(20),13-dien-15-yl diphosphate
  Homologues of ent-kaurene synthase = any of LOC125551712, LOC125520986, LOC125524309

Members (3): LOC125520986, LOC125524309, LOC125551712

Pathway: Ent-kaurene biosynthesis
Plant Reactome R-TUR-1119348; GO: ent-kaurene biosynthetic process (GO:0033332)

Part of: Secondary metabolism